Organism: Zostera marina
Source: MapMan bin assignment (PLAZA 5.0)

Genes assigned to this bin (1):
- Zosma01g04550

MapMan bin: Secondary metabolism > terpenoids > isoprenyl diphosphate biosynthesis > geranyl diphosphate synthase complex > regulatory subunit SSU/IDS12
Identifier: 9.1.3.1.2
Parent bin: Secondary metabolism > terpenoids > isoprenyl diphosphate biosynthesis > geranyl diphosphate synthase complex
